A KEGG organism pathway
Organism: Burkholderia diffusa (Prokaryotes > Bacteria > Betaproteobacteria > Burkholderia)
The steps and any description are KEGG's general ones. This genome's genes are matched to them by orthology.

[Reactions]
  alpha-Aminopropiononitrile => Alanine. alpha-Aminopropiononitrile + 2 H2O <=> Alanine + Ammonia (R03542, EC 3.5.5.1). Catalysed by nitrilase: WI26_03010.
  gamma-Amino-gamma-cyanobutanoate => Glutamate. gamma-Amino-gamma-cyanobutanoate + 2 H2O <=> Glutamate + Ammonia (R01887, EC 3.5.5.1). Catalysed by nitrilase: WI26_03010.
  L-Asparagine => L-Aspartate. L-Asparagine + H2O <=> L-Aspartate + Ammonia (R00485, EC 3.5.1.1). Catalysed by L-asparaginase: WI26_08920; L-asparaginase / beta-aspartyl-peptidase: WI26_19545.
  3-Cyano-L-alanine => gamma-Glutamyl-beta-cyanoalanine. 3-Cyano-L-alanine + L-Glutamate <=> gamma-Glutamyl-beta-cyanoalanine + H2O (R03970, EC 2.3.2.2). Catalysed by gamma-glutamyltranspeptidase / glutathione hydrolase: WI26_12925, WI26_13910, WI26_19625, WI26_30030.
  3-Aminopropiononitrile => gamma-Glutamyl-beta-aminopropiononitrile. 3-Aminopropiononitrile + L-Glutamate <=> gamma-Glutamyl-beta-aminopropiononitrile + H2O (R03971, EC 2.3.2.2). Catalysed by gamma-glutamyltranspeptidase / glutathione hydrolase: WI26_12925, WI26_13910, WI26_19625, WI26_30030.
  Dhurrin => (S)-4-Hydroxymandelonitrile. Dhurrin + H2O <=> (S)-4-Hydroxymandelonitrile + beta-D-Glucose (R10035, EC 3.2.1.21). Catalysed by beta-glucosidase: WI26_19645.
  Glycine <=> L-Serine. 5,10-Methylenetetrahydrofolate + Glycine + H2O <=> Tetrahydrofolate + L-Serine (R00945, EC 2.1.2.1). Catalysed by glycine hydroxymethyltransferase: glyA (WI26_03515), glyA (WI26_16470), glyA (WI26_24470).
  Prunasin => Mandelonitrile. Prunasin + H2O <=> Mandelonitrile + D-Glucose (R02558, EC 3.2.1.21). Catalysed by beta-glucosidase: WI26_19645.
  Amygdalin => Prunasin. Prunasin + D-Glucose <=> Amygdalin + H2O (R02985, EC 3.2.1.21). Catalysed by beta-glucosidase: WI26_19645.
  Lotaustralin => (2R)-2-Hydroxy-2-methylbutanenitrile. Lotaustralin + H2O <=> (2R)-2-Hydroxy-2-methylbutanenitrile + beta-D-Glucose (R10039, EC 3.2.1.21). Catalysed by beta-glucosidase: WI26_19645.
  Linamarin => Acetone cyanohydrin. Linamarin + H2O <=> Acetone cyanohydrin + beta-D-Glucose (R10040, EC 3.2.1.21). Catalysed by beta-glucosidase: WI26_19645.

[Compounds on the reference map, across all species]
Ammonia; Glycine; L-Aspartate; L-Serine; L-Phenylalanine; L-Tyrosine; L-Cysteine; L-Asparagine; L-Valine; Glutamate; L-Isoleucine; Formamide; Mandelonitrile; Prunasin; Hydrogen cyanide; Alanine; Linamarin; 3-Cyano-L-alanine; Acetone cyanohydrin; N-Hydroxy-L-tyrosine; (E)-2-Methylpropanal oxime; (S)-4-Hydroxymandelonitrile; (E)-4-Hydroxyphenylacetaldoxime; Dhurrin; 3-Aminopropiononitrile; gamma-Glutamyl-beta-cyanoalanine; alpha-Aminopropiononitrile; gamma-Amino-gamma-cyanobutanoate; gamma-Glutamyl-beta-aminopropiononitrile; Amygdalin; Lotaustralin; N,N-Dihydroxy-L-tyrosine; Phenylacetonitrile; (Z)-Phenylacetaldehyde oxime; (2R)-2-Hydroxy-2-methylbutanenitrile; (E)-2-Methylbutanal oxime; N-Hydroxy-L-phenylalanine; (E)-Phenylacetaldoxime; N,N-Dihydroxy-L-phenylalanine; N-Hydroxy-L-isoleucine; N,N-Dihydroxy-L-isoleucine; (Z)-2-Methylbutanal oxime; N-Hydroxy-L-valine; N,N-Dihydroxy-L-valine; (Z)-2-Methylpropanal oxime

Name of this pathway: Cyanoamino acid metabolism - Burkholderia diffusa
KEGG pathway bdf00460
Class: Metabolism > Metabolism of other amino acids

[Related pathways]
  Alanine, aspartate and glutamate metabolism; Glycine, serine and threonine metabolism; Cysteine and methionine metabolism; Valine, leucine and isoleucine biosynthesis; Tyrosine metabolism; Phenylalanine metabolism; beta-Alanine metabolism; Selenocompound metabolism; D-Amino acid metabolism; Glutathione metabolism; Nitrogen metabolism
